A KEGG organism pathway
Organism: Microbacterium lushaniae (Prokaryotes > Bacteria > Actinomycetota > Microbacterium)
Genes are placed on KEGG's reference pathway by orthology. The organism may not use every step.

## Reactions
  L-Alanine <=> D-Alanine (R00401, EC 5.1.1.1). Catalysed by alanine racemase: alr (F6J85_03260), F6J85_08780, F6J85_08785.
  D-Alanine => D-Alanyl-D-alanine. ATP + 2 D-Alanine <=> ADP + Orthophosphate + D-Alanyl-D-alanine (R01150, EC 6.3.2.4). Catalysed by D-alanine-D-alanine ligase: F6J85_10095.
  D-Glutamine => D-Glutamate. D-Glutamine + H2O <=> D-Glutamate + Ammonia (R01579, EC 3.5.1.2). Catalysed by glutaminase: glsA (F6J85_05255), F6J85_08620; phosphoribosylformylglycinamidine synthase subunit PurQ / glutaminase: purQ (F6J85_00620).
  D-Glutamate => UDP-N-acetylmuramoyl-L-alanyl-D-glutamate. ATP + UDP-N-acetylmuramoyl-L-alanine + D-Glutamate <=> ADP + Orthophosphate + UDP-N-acetylmuramoyl-L-alanyl-D-glutamate (R02783, EC 6.3.2.9). Catalysed by UDP-N-acetylmuramoylalanine--D-glutamate ligase: F6J85_06720.
  L-Glutamate <=> D-Glutamate (R00260, EC 5.1.1.3). Catalysed by glutamate racemase: F6J85_10720.
  LL-2,6-Diaminoheptanedioate <=> meso-2,6-Diaminoheptanedioate (R02735, EC 5.1.1.7). Catalysed by diaminopimelate epimerase: F6J85_05925.
  meso-2,6-Diaminoheptanedioate => L-Lysine. meso-2,6-Diaminoheptanedioate <=> L-Lysine + CO2 (R00451, EC 4.1.1.20). Catalysed by diaminopimelate decarboxylase: lysA (F6J85_05355).

Name of this pathway: D-Amino acid metabolism - Microbacterium lushaniae
KEGG pathway mlz00470
Class: Metabolism > Metabolism of other amino acids
